RNA polymerase - Ahaetulla prasina (Asian vine snake)
KEGG pathway apri03020
Organism: Ahaetulla prasina (Asian vine snake) (Eukaryotes > Animals > Reptiles > Squamata)
Genes are placed on KEGG's reference pathway by orthology. The organism may not use every step.
Class: Genetic Information Processing > Transcription

## Genes
- POLR1A (131198596): DNA-directed RNA polymerase I subunit RPA1 isoform X1 [K02999; EC 2.7.7.6]
- POLR1H (131191219): DNA-directed RNA polymerase I subunit RPA12 [K03000]
- POLR1B (131189176): DNA-directed RNA polymerase I subunit RPA2 [K03002; EC 2.7.7.6]
- POLR1F (131197265): DNA-directed RNA polymerase I subunit RPA43 [K03004]
- POLR1E (131192874): DNA-directed RNA polymerase I subunit RPA49 [K03005]
- POLR2A (131197139): DNA-directed RNA polymerase II subunit RPB1 [K03006; EC 2.7.7.6]
- POLR2L (131185200): DNA-directed RNA polymerases I, II, and III subunit RPABC5 isoform X1 [K03007]
- 131197407: DNA-directed RNA polymerases I, II, and III subunit RPABC5 isoform X1 [K03007]
- POLR2J (131188803): DNA-directed RNA polymerase II subunit RPB11-a [K03008]
- POLR2B (131191133): DNA-directed RNA polymerase II subunit RPB2 [K03010; EC 2.7.7.6]
- POLR2C (131184257): DNA-directed RNA polymerase II subunit RPB3 [K03011]
- POLR2D (131201377): DNA-directed RNA polymerase II subunit RPB4 [K03012]
- POLR2E (131188225): DNA-directed RNA polymerases I, II, and III subunit RPABC1 [K03013]
- POLR2F (131201723): DNA-directed RNA polymerases I, II, and III subunit RPABC2 [K03014]
- POLR2G (131186866): DNA-directed RNA polymerase II subunit RPB7 [K03015]
- POLR2H (131201070): DNA-directed RNA polymerases I, II, and III subunit RPABC3 [K03016]
- POLR2I (131204402): DNA-directed RNA polymerase II subunit RPB9 [K03017]
- POLR3K (131185157): DNA-directed RNA polymerase III subunit RPC11 [K03019]
- 131205053: DNA-directed RNA polymerases I and III subunit RPAC2 [K03020]
- POLR3B (131201870): DNA-directed RNA polymerase III subunit RPC2 isoform X1 [K03021; EC 2.7.7.6]
- POLR3H (131202153): DNA-directed RNA polymerase III subunit RPC8 [K03022]
- POLR3C (131186329): DNA-directed RNA polymerase III subunit RPC3 [K03023]
- POLR3GL (131186460): DNA-directed RNA polymerase III subunit RPC7 [K03024]
- POLR3F (131194053): DNA-directed RNA polymerase III subunit RPC6 [K03025]
- POLR3D (131204045): DNA-directed RNA polymerase III subunit RPC4 [K03026]
- POLR1C (131188183): DNA-directed RNA polymerases I and III subunit RPAC1 [K03027]
- POLR3E (131185266): DNA-directed RNA polymerase III subunit RPC5 [K14721]
- CRCP (131188867): DNA-directed RNA polymerase III subunit RPC9 [K25304]
